UMP biosynthesis via salvage pathway in Psychrobacter cryohalolentis K5

Class: Pyrimidine metabolism. Proteins placed by automatic annotation (unreviewed entries).

Sub-pathway: UMP from uracil
Step 1 of 1: uracil phosphoribosyltransferase (EC 2.4.2.9). Genes: upp (Pcryo_2263, Q1Q8G3)
  UMP + diphosphate = 5-phospho-alpha-D-ribose 1-diphosphate + uracil [RHEA:13017]
